Organism: Phyllostachys edulis
Source: MapMan bin assignment (PLAZA 5.0)

Component SMG1 (2):
PH02Gene12528, PH02Gene27266

Component SMG8 (2):
PH02Gene10896, PH02Gene16294

Component SMG9 (2):
PH02Gene23229, PH02Gene29039

MapMan bin: Protein biosynthesis > mRNA quality control > NMD Nonsense-Mediated Decay > SMG1C protein kinase complex
Identifier: 17.3.2.2
Parent bin: Protein biosynthesis > mRNA quality control > NMD Nonsense-Mediated Decay
Child terms with annotated genes: Protein biosynthesis > mRNA quality control > NMD Nonsense-Mediated Decay > SMG1C protein kinase complex > kinase component SMG1 (2); Protein biosynthesis > mRNA quality control > NMD Nonsense-Mediated Decay > SMG1C protein kinase complex > component SMG8 (2); Protein biosynthesis > mRNA quality control > NMD Nonsense-Mediated Decay > SMG1C protein kinase complex > component SMG9 (2)
